Pyrimidine biosynthesis in Methylocapsa D3K7

Genome GCF_029855125.1 (Alphaproteobacteria); 9 of 10 orthologous groups present.

- PyrB, Asparta (COG0540; Hte carbamoyltransferase, catalytic subunit): QEV83_RS08570 (WP_280130778.1, 316 aa)
- AllB, Dihydroorotase (COG0044; EC 3.5.2.3): QEV83_RS08565 (WP_280130777.1, 442 aa), QEV83_RS12835 (WP_280128118.1, 441 aa)
  (S)-dihydroorotate + H2O = N-carbamoyl-L-aspartate + H(+)
- PyrD, Dihydroorotate dehydrogenase (COG0167; EC 1.3.5.2): QEV83_RS07620 (WP_280130604.1, 367 aa)
  (S)-dihydroorotate + a quinone = orotate + a quinol
- PyrE, Orotate phosphoribosyltransferase (COG0461; EC 2.4.2.10): QEV83_RS12295 (WP_280128019.1, 200 aa)
  orotidine 5'-phosphate + diphosphate = orotate + 5-phospho-alpha-D-ribose 1-diphosphate
- PyrF, Orotidine-5'-phosphate decarboxylase (COG0284; EC 4.1.1.23): QEV83_RS00025 (WP_280129280.1, 247 aa)
  orotidine 5'-phosphate + H(+) = UMP + CO2
- Adk, Adenylate kinase (COG0563; EC 2.7.4.3): QEV83_RS06515 (WP_280130409.1, 201 aa)
  AMP + ATP = 2 ADP
- PyrH, Uridylate kinase (COG0528; EC 2.7.4.22): QEV83_RS03390 (WP_280130953.1, 248 aa)
  UMP + ATP = UDP + ADP
- Ndk, Nucleoside diphosphate kinase (COG0105; EC 2.7.4.6): QEV83_RS17520 (WP_280131126.1, 140 aa)
  (1) a ribonucleoside 5'-diphosphate + ATP = a ribonucleoside 5'-triphosphate + ADP. (2) a 2'-deoxyribonucleoside 5'-diphosphate + ATP = a 2'-deoxyribonucleoside 5'-triphosphate + ADP
- PyrG, CTP synthase (UTP-ammonia lyase) (COG0504; EC 6.3.4.2): QEV83_RS14070 (WP_280128341.1, 542 aa)
  UTP + L-glutamine + ATP + H2O = CTP + L-glutamate + ADP + phosphate + 2 H(+)
Not found in this genome: PyrC (COG0418)
